glycolysis II (from fructose 6-phosphate)

Organism: Zea mays CML52
Source: MaizeGDB_E2P2_CML52 E2P2 pathway table (computationally predicted pathway/genome database)

Identifier: PWY-5484
Pathway class: Glycolysis
Linked pathways: β-D-glucose 6-phosphate -> an [HPr protein]-Nπ-phospho-L-histidine [in] + D-glucopyranose [out] => D-glucopyranose 6-phosphate [in] + an [HPr]-L-histidine [in]; pyruvate -> pyruvate decarboxylation to acetyl CoA -> Amino Acid Biosynthesis; β-D-fructofuranose 6-phosphate -> D-allose degradation -> D-mannose degradation -> D-sorbitol degradation II
Evidence in the reference record: experimental

Summary (from the reference record of this pathway):
General Background Glycolysis, which was first studied as a pathway for the utilization of glucose, is one of the components of central metabolism, the other two being the pentose phosphate pathway and the TCA cycle. As such, its functioning is essential under all conditions of growth because it produces six (β-D-glucose-6-phosphate, D-fructose-6-phosphate, dihydroxyacetone phosphate, 3-phospho-D-glycerate, phosphoenolpyruvate, and pyruvate) of the 13 precursor metabolites that are the starting materials for the biosynthesis of building blocks for macromolecules and other needed small molecules. Glycolysis can be found, if at least in part, in all organisms. Glycolysis has evolved to fulfill two essential functions: i) it oxidizes hexoses to generate ATP, reductants and pyruvate, and ii) being an amphibolic pathway (pathway that involves both catabolism and anabolism), it can reversibly produce hexoses from various low-molecular weight molecules. Because various degradation pathways feed into glycolysis at many different points, glycolysis or portions of it run in the forward or reverse direction, depending on the carbon source being utilized, in order to satisfy the cell's need for precursor metabolites and energy. This switching of direction is possible because all but two of the enzymatic reactions comprising glycolysis are reversible, and the conversions catalyzed by the two exceptions are rendered functionally reversible by other enzymes (fructose-1,6-bisphosphatase and phosphoenolpyruvate synthetase) that catalyze different irreversible reactions flowing in the opposite direction. About This Pathway The standard glycolysis pathway (glycolysis I) depicts the sugar input into the pathway as glucose. However, the glycolysis pathway is utilized for the degradation of many different types of sugars. This partial depiction of the glycolysis pathway is used with substrates other than glucose, such as D-allose, L-sorbose, D-mannitol, D-sorbitol, D-mannose and sucrose, which are processed into D-fructose-6-phosphate. D-fructose-6-phosphate enters glycolysis and is processed to the end product pyruvate, which is often fermented further into fermentation products such as ethanol, lactate and acetate.

Reaction steps:
1. β-D-fructofuranose 1,6-bisphosphate + H2O => β-D-fructofuranose 6-phosphate + phosphate (EC 3.1.3.11; F16BDEPHOS-RXN; location: periplasm (sensu Gram-negative Bacteria), cytosol)
   enzyme: fructose-bisphosphatase, encoded by Zm00019ab012320, Zm00019ab138710, Zm00019ab336070, Zm00019ab376280
   follows step 2
2. ATP + β-D-fructofuranose 6-phosphate => H+ + ADP + β-D-fructofuranose 1,6-bisphosphate (EC 2.7.1.11; 6PFRUCTPHOS-RXN)
   enzyme: 6-phosphofructokinase, encoded by Zm00019ab005660, Zm00019ab040380, Zm00019ab047340, Zm00019ab096520, Zm00019ab117400, Zm00019ab122520, Zm00019ab145080, Zm00019ab260650, Zm00019ab272480, Zm00019ab281540, Zm00019ab321980, Zm00019ab325390, Zm00019ab337770, Zm00019ab364340, Zm00019ab411070
3. β-D-fructofuranose 1,6-bisphosphate <=> glycerone phosphate + D-glyceraldehyde 3-phosphate (EC 4.1.2.13; F16ALDOLASE-RXN)
   enzyme: fructose-bisphosphate aldolase, encoded by Zm00019ab060880, Zm00019ab121930, Zm00019ab136680, Zm00019ab149470, Zm00019ab178640, Zm00019ab190970, Zm00019ab322580, Zm00019ab352720, Zm00019ab373380, Zm00019ab394530, Zm00019ab422180, Zm00019ab442120
4. glycerone phosphate <=> D-glyceraldehyde 3-phosphate (EC 5.3.1.1; TRIOSEPISOMERIZATION-RXN)
   enzyme: triose-phosphate isomerase, encoded by Zm00019ab100840, Zm00019ab120290, Zm00019ab307980, Zm00019ab323820, Zm00019ab355350
5. D-glyceraldehyde 3-phosphate + phosphate + NAD+ <=> H+ + 3-phospho-D-glyceroyl phosphate + NADH (EC 1.2.1.12; GAPOXNPHOSPHN-RXN)
   enzyme: glyceraldehyde-3-phosphate dehydrogenase (phosphorylating), encoded by Zm00019ab006880, Zm00019ab078440, Zm00019ab163650, Zm00019ab173870, Zm00019ab197390, Zm00019ab222880, Zm00019ab238220, Zm00019ab251220, Zm00019ab410550
   follows step 3
6. 3-phospho-D-glyceroyl phosphate + ADP <=> 3-phospho-D-glycerate + ATP (EC 2.7.2.3; PHOSGLYPHOS-RXN)
   enzyme: phosphoglycerate kinase, encoded by Zm00019ab046200, Zm00019ab142100, Zm00019ab222810, Zm00019ab279820, Zm00019ab309510, Zm00019ab340270, Zm00019ab423770
7. 3-phospho-D-glycerate <=> 2-phospho-D-glycerate (EC 5.4.2.11; RXN-15513)
   enzyme: phosphoglycerate mutase (2,3-diphosphoglycerate-dependent), encoded by Zm00019ab085950, Zm00019ab160910, Zm00019ab184300
8. 3-phospho-D-glycerate <=> 2-phospho-D-glycerate (EC 5.4.2.12; 3PGAREARR-RXN)
   enzyme: phosphoglycerate mutase (2,3-diphosphoglycerate-independent), encoded by Zm00019ab015990, Zm00019ab030480, Zm00019ab131210, Zm00019ab141270, Zm00019ab336570, Zm00019ab356450, Zm00019ab396830
   follows step 6
9. 2-phospho-D-glycerate <=> phosphoenolpyruvate + H2O (EC 4.2.1.11; 2PGADEHYDRAT-RXN)
   enzyme: phosphopyruvate hydratase, encoded by Zm00019ab005490, Zm00019ab012270, Zm00019ab026830, Zm00019ab066870, Zm00019ab095640, Zm00019ab194280, Zm00019ab199210, Zm00019ab259780, Zm00019ab299430, Zm00019ab361440, Zm00019ab365250, Zm00019ab376620, Zm00019ab384320, Zm00019ab425460, Zm00019ab432580, Zm00019ab439450
   follows step 7
10. H+ + phosphoenolpyruvate + ADP => pyruvate + ATP (EC 2.7.1.40; PEPDEPHOS-RXN)
   enzyme: pyruvate kinase, encoded by Zm00019ab023950, Zm00019ab050880, Zm00019ab059060, Zm00019ab064340, Zm00019ab124350, Zm00019ab148620, Zm00019ab158970, Zm00019ab186590, Zm00019ab289390, Zm00019ab377100, Zm00019ab392780, Zm00019ab420010
   follows step 11
11. H2O + pyruvate + ATP <=> 2 H+ + phosphate + phosphoenolpyruvate + AMP (EC 2.7.9.2; PEPSYNTH-RXN)
   no enzyme is linked to this step in the database

Genes (90): Zm00019ab012320, Zm00019ab138710, Zm00019ab336070, Zm00019ab376280, Zm00019ab005660, Zm00019ab040380, Zm00019ab047340, Zm00019ab096520, Zm00019ab117400, Zm00019ab122520, Zm00019ab145080, Zm00019ab260650, Zm00019ab272480, Zm00019ab281540, Zm00019ab321980, Zm00019ab325390, Zm00019ab337770, Zm00019ab364340, Zm00019ab411070, Zm00019ab060880, Zm00019ab121930, Zm00019ab136680, Zm00019ab149470, Zm00019ab178640, Zm00019ab190970, Zm00019ab322580, Zm00019ab352720, Zm00019ab373380, Zm00019ab394530, Zm00019ab422180, Zm00019ab442120, Zm00019ab100840, Zm00019ab120290, Zm00019ab307980, Zm00019ab323820, Zm00019ab355350, Zm00019ab006880, Zm00019ab078440, Zm00019ab163650, Zm00019ab173870, Zm00019ab197390, Zm00019ab222880, Zm00019ab238220, Zm00019ab251220, Zm00019ab410550, Zm00019ab046200, Zm00019ab142100, Zm00019ab222810, Zm00019ab279820, Zm00019ab309510, Zm00019ab340270, Zm00019ab423770, Zm00019ab085950, Zm00019ab160910, Zm00019ab184300, Zm00019ab015990, Zm00019ab030480, Zm00019ab131210, Zm00019ab141270, Zm00019ab336570, Zm00019ab356450, Zm00019ab396830, Zm00019ab005490, Zm00019ab012270, Zm00019ab026830, Zm00019ab066870, Zm00019ab095640, Zm00019ab194280, Zm00019ab199210, Zm00019ab259780, Zm00019ab299430, Zm00019ab361440, Zm00019ab365250, Zm00019ab376620, Zm00019ab384320, Zm00019ab425460, Zm00019ab432580, Zm00019ab439450, Zm00019ab023950, Zm00019ab050880, Zm00019ab059060, Zm00019ab064340, Zm00019ab124350, Zm00019ab148620, Zm00019ab158970, Zm00019ab186590, Zm00019ab289390, Zm00019ab377100, Zm00019ab392780, Zm00019ab420010
